Polypeptide chain elongation in Micromonospora pisi

Class: Protein biosynthesis. Proteins placed by automatic annotation (unreviewed entries).

Other members. Genes: efp (BDK92_6080, A0A495JT19)
